A KEGG organism pathway
Organism: Pseudomonas entomophila (Prokaryotes > Bacteria > other Gammaproteobacteria > Pseudomonas)
The steps and any description are KEGG's general ones. This genome's genes are matched to them by orthology.

## Reaction sequence 1
Step 1: L-Serine <=> O-Acetyl-L-serine. L-Serine + Acetyl-CoA <=> O-Acetyl-L-serine + CoA (R00586, EC 2.3.1.30). Catalysed by serine O-acetyltransferase: srpH (PSEEN0208), cysE (PSEEN1007), PSEEN2446.
Step 2: O-Acetyl-L-serine + Hydrogen sulfide => L-Cysteine. O-Acetyl-L-serine + Hydrogen sulfide <=> L-Cysteine + Acetate (R00897, EC 2.5.1.47). Catalysed by cysteine synthase: cysK (PSEEN4013).

## Reaction sequence 2 (genes listed for only part of it)
Step 1: L-Aspartate => 4-Phospho-L-aspartate. ATP + L-Aspartate <=> ADP + 4-Phospho-L-aspartate (R00480, EC 2.7.2.4). Catalysed by aspartate kinase: PSEEN3874.
Step 2: 4-Phospho-L-aspartate => L-Aspartate 4-semialdehyde. L-Aspartate 4-semialdehyde + Orthophosphate + NADP+ <=> 4-Phospho-L-aspartate + NADPH + H+ (R02291, EC 1.2.1.11). Catalysed by aspartate-semialdehyde dehydrogenase: asd (PSEEN1653).
Step 3: L-Aspartate 4-semialdehyde <=> L-Homoserine. L-Homoserine + NAD+ <=> L-Aspartate 4-semialdehyde + NADH + H+ (R01773, EC 1.1.1.3). Catalysed by homoserine dehydrogenase: hom (PSEEN4252). Alternatively: L-Homoserine + NADP+ <=> L-Aspartate 4-semialdehyde + NADPH + H+ (R01775, EC 1.1.1.3). Catalysed by homoserine dehydrogenase: hom.
Step 4: L-Homoserine <=> O-Succinyl-L-homoserine. Succinyl-CoA + L-Homoserine <=> CoA + O-Succinyl-L-homoserine (R01777, EC 2.3.1.46). Catalysed by homoserine O-acetyltransferase/O-succinyltransferase: metX (PSEEN0315).
Step 5: O-Succinyl-L-homoserine => L-Cystathionine. Reaction R03260. No gene is listed for this step.
Step 6: From the product of step 3: L-Homoserine => O-Phospho-L-homoserine. Reaction R01771. No gene is listed for this step.
Step 7: O-Phospho-L-homoserine => L-Cystathionine. Reaction R13363. No gene is listed for this step.
Step 8: L-Cystathionine => L-Homocysteine. Reaction R01286. No gene is listed for this step.
Step 9: L-Homocysteine => L-Methionine. 5-Methyltetrahydrofolate + L-Homocysteine <=> Tetrahydrofolate + L-Methionine (R00946, EC 2.1.1.13). Catalysed by 5-methyltetrahydrofolate--homocysteine methyltransferase: metH (PSEEN3382). Alternatively: 5-Methyltetrahydropteroyltri-L-glutamate + L-Homocysteine <=> Tetrahydropteroyltri-L-glutamate + L-Methionine (R04405, EC 2.1.1.14). Catalysed by 5-methyltetrahydropteroyltriglutamate--homocysteine methyltransferase: PSEEN2747, metE (PSEEN4639).

## Reaction sequence 3 (genes listed for only part of it)
Step 1: L-Methionine => S-Adenosyl-L-methionine. Orthophosphate + Diphosphate + S-Adenosyl-L-methionine <=> ATP + L-Methionine + H2O (R00177, EC 2.5.1.6). Catalysed by S-adenosylmethionine synthetase: metK (PSEEN5026).
Step 2: S-Adenosyl-L-methionine => S-Adenosyl-L-homocysteine. Reaction R04858. No gene is listed for this step.
Step 3: S-Adenosyl-L-homocysteine => L-Homocysteine. S-Adenosyl-L-homocysteine + H2O <=> Adenosine + L-Homocysteine (R00192, EC 3.13.2.1). Catalysed by adenosylhomocysteinase: sahH (PSEEN5037).
Step 4: L-Serine + L-Homocysteine => L-Cystathionine. Reaction R01290. No gene is listed for this step.

## Further reactions
  5'-Methylthioadenosine => S-Methyl-5-thio-D-ribose 1-phosphate. 5'-Methylthioadenosine + Orthophosphate <=> Adenine + S-Methyl-5-thio-D-ribose 1-phosphate (R01402, EC 2.4.2.28). Catalysed by purine-nucleoside/S-methyl-5'-thioadenosine phosphorylase / adenosine deaminase: PSEEN4679.
  S-Methyl-5-thio-D-ribose 1-phosphate <=> S-Methyl-5-thio-D-ribulose 1-phosphate (R04420, EC 5.3.1.23). Catalysed by methylthioribose-1-phosphate isomerase: PSEEN1486.
  1,2-Dihydroxy-5-(methylthio)pent-1-en-3-one => 4-Methylthio-2-oxobutanoic acid. 1,2-Dihydroxy-5-(methylthio)pent-1-en-3-one + Oxygen <=> 4-Methylthio-2-oxobutanoic acid + Formate (R07364, EC 1.13.11.54). Catalysed by 1,2-dihydroxy-3-keto-5-methylthiopentene dioxygenase: PSEEN1531.
  4-Methylthio-2-oxobutanoic acid => L-Methionine. 4-Methylthio-2-oxobutanoic acid + L-Glutamate <=> L-Methionine + 2-Oxoglutarate (R07396, EC 2.6.1.57). Catalysed by aromatic-amino-acid transaminase: tyrB (PSEEN1635), tyrB-2 (PSEEN2670).
  L-Cystathionine <=> L-Cysteine. L-Cystathionine + H2O <=> L-Cysteine + Ammonia + 2-Oxobutanoate (R01001, EC 4.4.1.1). Catalysed by cystathionine gamma-lyase: PSEEN4039.
  L-Methionine => Methanethiol. L-Methionine + H2O <=> Methanethiol + Ammonia + 2-Oxobutanoate (R00654, EC 4.4.1.11). Catalysed by methionine-gamma-lyase: mdeA (PSEEN4515).
  Methanethiol => L-Methionine. O-Acetyl-L-homoserine + Methanethiol <=> L-Methionine + Acetate (R00651, EC 2.5.1.49). Catalysed by O-acetylhomoserine (thiol)-lyase: metY (PSEEN2118).
  5'-Methylthioadenosine => 5'-S-Methyl-5'-thioinosine. 5'-Methylthioadenosine + H2O <=> 5'-S-Methyl-5'-thioinosine + Ammonia (R09660, EC 3.5.4.31). Catalysed by 5-methylthioadenosine/S-adenosylhomocysteine deaminase: PSEEN1485.
  1,2-Dihydroxy-5-(methylthio)pent-1-en-3-one => 3-(Methylthio)propanoate. 1,2-Dihydroxy-5-(methylthio)pent-1-en-3-one + Oxygen <=> 3-(Methylthio)propanoate + Formate + CO (R07363, EC 1.13.11.53). Catalysed by 1,2-dihydroxy-3-keto-5-methylthiopentene dioxygenase: PSEEN1531.
  S-Inosyl-L-homocysteine => S-Adenosyl-L-homocysteine. S-Adenosyl-L-homocysteine + H2O <=> S-Inosyl-L-homocysteine + Ammonia (R00193, EC 3.5.4.28). Catalysed by 5-methylthioadenosine/S-adenosylhomocysteine deaminase: PSEEN1485.
  L-Homoserine => O-Acetyl-L-homoserine. Acetyl-CoA + L-Homoserine <=> CoA + O-Acetyl-L-homoserine (R01776, EC 2.3.1.31). Catalysed by homoserine O-acetyltransferase/O-succinyltransferase: metX.
  O-Acetyl-L-homoserine => L-Homocysteine. O-Acetyl-L-homoserine + Hydrogen sulfide <=> L-Homocysteine + Acetate (R01287, EC 2.5.1.49). Catalysed by O-acetylhomoserine (thiol)-lyase: metY.
  O-Acetyl-L-homoserine => L-Homocysteine. O-Acetyl-L-homoserine + Thiosulfate + Thioredoxin + H+ <=> L-Homocysteine + Sulfite + Thioredoxin disulfide + Acetate (R02026). Catalysed by O-acetylhomoserine (thiol)-lyase: metY.
  2-Oxobutanoate <=> (S)-2-Aminobutanoate. (S)-2-Aminobutanoate + 2-Oxoglutarate <=> 2-Oxobutanoate + L-Glutamate (R10991, EC 2.6.1.42). Catalysed by branched-chain amino acid aminotransferase: ilvE (PSEEN2090).
  (S)-2-Aminobutanoate => gamma-L-Glutamyl-L-2-aminobutyrate. ATP + L-Glutamate + (S)-2-Aminobutanoate <=> ADP + Orthophosphate + gamma-L-Glutamyl-L-2-aminobutyrate (R10993, EC 6.3.2.2). Catalysed by glutamate---cysteine ligase: gshA (PSEEN0224).
  O-Succinyl-L-homoserine => L-Homocysteine. O-Succinyl-L-homoserine + Hydrogen sulfide <=> L-Homocysteine + Succinate (R01288, EC 2.5.1.-). Catalysed by O-succinylhomoserine sulfhydrylase: metZ (PSEEN1696).
  L-Cysteine <=> Pyruvate. L-Cysteine + H2O <=> Hydrogen sulfide + Pyruvate + Ammonia (R00782, EC 4.4.1.1). Catalysed by cystathionine gamma-lyase: PSEEN4039.
  3-Sulfino-L-alanine => 3-Sulfinylpyruvate. 3-Sulfino-L-alanine + 2-Oxoglutarate <=> 3-Sulfinylpyruvate + L-Glutamate (R02619, EC 2.6.1.1). Catalysed by aspartate aminotransferase: PSEEN3954; aspartate aminotransferase: phhC (PSEEN3894).
  Mercaptopyruvate => Pyruvate. Mercaptopyruvate + Thioredoxin <=> Hydrogen sulfide + Pyruvate + Thioredoxin disulfide (R03105, EC 2.8.1.2). Catalysed by thiosulfate/3-mercaptopyruvate sulfurtransferase: PSEEN0295, rhdA (PSEEN4960).
  L-Cysteine <=> Mercaptopyruvate. L-Cysteine + 2-Oxoglutarate <=> Mercaptopyruvate + Glutamate (R00896, EC 2.6.1.1). Catalysed by aspartate aminotransferase: PSEEN3954; aspartate aminotransferase: phhC.
  L-Cysteate <=> 3-Sulfopyruvate. L-Cysteate + 2-Oxoglutarate <=> 3-Sulfopyruvate + L-Glutamate (R02433, EC 2.6.1.1). Catalysed by aspartate aminotransferase: PSEEN3954; aspartate aminotransferase: phhC.
  L-Cystine => Thiocysteine. L-Cystine + H2O <=> Pyruvate + Ammonia + Thiocysteine (R02408, EC 4.4.1.1). Catalysed by cystathionine gamma-lyase: PSEEN4039.
  L-Serine => Dehydroalanine. L-Serine <=> Dehydroalanine + H2O (R00590, EC 4.3.1.17). Catalysed by L-serine dehydratase: sda-3 (PSEEN2454), sdaA-2 (PSEEN4437), sdaA (PSEEN5187); L-serine/L-threonine ammonia-lyase: PSEEN2008.
  O-Phospho-L-serine <=> 3-Phosphonooxypyruvate. O-Phospho-L-serine + 2-Oxoglutarate <=> 3-Phosphonooxypyruvate + L-Glutamate (R04173, EC 2.6.1.52). Catalysed by phosphoserine aminotransferase: serC (PSEEN1488).
  3-Phosphonooxypyruvate <=> 3-Phospho-D-glycerate. 3-Phospho-D-glycerate + NAD+ <=> 3-Phosphonooxypyruvate + NADH + H+ (R01513, EC 1.1.1.95). Catalysed by D-3-phosphoglycerate dehydrogenase / 2-oxoglutarate reductase: serA (PSEEN5248).
  O-Phospho-L-serine => L-Cysteine. O-Phospho-L-serine + Hydrogen sulfide <=> L-Cysteine + Orthophosphate (R07274, EC 2.5.1.47). Catalysed by cysteine synthase: cysK.
  O-Acetyl-L-serine => S-Sulfo-L-cysteine. O-Acetyl-L-serine + Thiosulfate <=> S-Sulfo-L-cysteine + Acetate (R03132, EC 2.5.1.144). Catalysed by S-sulfo-L-cysteine synthase (O-acetyl-L-serine-dependent): cysM (PSEEN1362).
  L-Methionine S-oxide => L-Methionine. L-Methionine + Thioredoxin disulfide + H2O <=> L-Methionine S-oxide + Thioredoxin (R02025, EC 1.8.4.14). Catalysed by L-methionine (R)-S-oxide reductase: conserved hypothetical protein (PSEEN1588).
  (2R)-3-Sulfolactate <=> 3-Sulfopyruvate. (2R)-3-Sulfolactate + NAD+ <=> 3-Sulfopyruvate + NADH + H+ (R07136, EC 1.1.1.37). Catalysed by malate dehydrogenase: mdh (PSEEN2621).

## Compounds on the reference map, across all species
S-Adenosyl-L-methionine; S-Adenosyl-L-homocysteine; Pyruvate; L-Alanine; L-Aspartate; Glutathione; Sulfate; L-Serine; L-Methionine; Sulfite; L-Cysteine; 2-Oxobutanoate; L-Homocysteine; 5'-Methylthioadenosine; 3-Phospho-D-glycerate; L-Homoserine; Hydrogen sulfide; Methanethiol; L-Aspartate 4-semialdehyde; L-Cystine; L-Cysteate; 3-Sulfino-L-alanine; D-Cysteine; Mercaptopyruvate; O-Acetyl-L-serine; O-Phospho-L-serine; O-Acetyl-L-homoserine; O-Phospho-L-homoserine; O-Succinyl-L-homoserine; S-Adenosylmethioninamine; 4-Methylthio-2-oxobutanoic acid; 1-Aminocyclopropane-1-carboxylate; L-Homocystine; Thiocysteine; Dehydroalanine; L-Cystathionine; (S)-2-Aminobutanoate; L-Methionine S-oxide; 4-Phospho-L-aspartate; 5-Methylthio-D-ribose; N-Formylmethionine; 3-Phosphonooxypyruvate; S-Inosyl-L-homocysteine; S-Ribosyl-L-homocysteine; S-Methyl-5-thio-D-ribose 1-phosphate; S-Methyl-5-thio-D-ribulose 1-phosphate; Nicotianamine; Aminoacyl-L-methionine; S-Glutathionyl-L-cysteine; 3-Sulfinylpyruvate; 3-Sulfopyruvate; 3-Mercaptolactate; S-Sulfo-L-cysteine; Ethylene; 3-(Methylthio)propanoate; Sulfur dioxide; 1-Deoxy-D-xylulose 5-phosphate; HSO3-; (S)-3-Sulfolactate; (2R)-3-Sulfolactate; 1,2-Dihydroxy-5-(methylthio)pent-1-en-3-one; 2,3-Diketo-5-methylthiopentyl-1-phosphate; 2-Hydroxy-3-keto-5-methylthiopentenyl-1-phosphate; N-Acyl-L-homoserine lactone; 5'-S-Methyl-5'-thioinosine; gamma-L-Glutamyl-L-2-aminobutyrate; Ophthalmate; S-Methyl-1-thio-D-xylulose 5-phosphate

This pathway is Cysteine and methionine metabolism - Pseudomonas entomophila.
KEGG pathway pen00270
Class: Metabolism > Amino acid metabolism

Cysteine and methionine are sulfur-containing amino acids. Cysteine is synthesized from serine through different pathways in different organism groups. In bacteria and plants, cysteine is converted from serine (via acetylserine) by transfer of hydrogen sulfide. In animals, methionine-derived homocysteine is used as sulfur source and its condensation product with serine (cystathionine) is converted to cysteine. Cysteine is metabolized to pyruvate in multiple routes. Methionine is an essential amino acid, which animals cannot synthesize. In bacteria and plants, methionine is synthesized from aspartate. S-Adenosylmethionine (SAM), synthesized from methionine and ATP, is a methyl group donor in many important transfer reactions including DNA methylation for regulation of gene expression. SAM may also be used to regenerate methionine in the methionine salvage pathway.

## Modules complete in this genome
  Cysteine biosynthesis, serine => cysteine (M00021)

## Related pathways
  Glycolysis / Gluconeogenesis; Alanine, aspartate and glutamate metabolism; Glycine, serine and threonine metabolism; Valine, leucine and isoleucine biosynthesis; Taurine and hypotaurine metabolism; Glutathione metabolism; Pyruvate metabolism; Propanoate metabolism; Pantothenate and CoA biosynthesis; Terpenoid backbone biosynthesis; Sulfur metabolism
